Arginine biosynthesis - Meiothermus ruber DSM 1279
KEGG pathway mre00220
Organism: Meiothermus ruber DSM 1279 (Prokaryotes > Bacteria > Deinococcota > Meiothermus)
The steps and any description are KEGG's general ones. This genome's genes are matched to them by orthology.
Class: Metabolism > Amino acid metabolism

[Arginine biosynthesis, ornithine => arginine (module M00844, complete in this genome)]
Step 1: Carbamoyl phosphate + L-Ornithine => L-Citrulline. Carbamoyl phosphate + L-Ornithine <=> Orthophosphate + L-Citrulline (R01398, EC 2.1.3.3). Catalysed by ornithine carbamoyltransferase: K649_07790.
Step 2: L-Citrulline + L-Aspartate => N-(L-Arginino)succinate. ATP + L-Citrulline + L-Aspartate <=> AMP + Diphosphate + N-(L-Arginino)succinate (R01954, EC 6.3.4.5). Catalysed by argininosuccinate synthase: K649_09055.
Step 3: N-(L-Arginino)succinate => L-Arginine + Fumarate. N-(L-Arginino)succinate <=> Fumarate + L-Arginine (R01086, EC 4.3.2.1). Catalysed by argininosuccinate lyase: K649_08850, K649_09045.

[Ornithine-ammonia cycle (module M00978, partly present)]
Step 1: Ammonia => L-Glutamine. ATP + L-Glutamate + Ammonia <=> ADP + Orthophosphate + L-Glutamine (R00253, EC 6.3.1.2). Catalysed by glutamine synthetase: K649_09295, K649_03500, K649_08315.
Step 2: L-Glutamine => Carbamoyl phosphate. 2 ATP + L-Glutamine + HCO3- + H2O <=> 2 ADP + Orthophosphate + L-Glutamate + Carbamoyl phosphate (R00575, EC 6.3.5.5). Catalysed by carbamoyl-phosphate synthase large subunit: carB (K649_04220); carbamoyl-phosphate synthase small subunit: K649_09030.
Step 3: Carbamoyl phosphate => L-Citrulline. Reaction R01398 (K649_07790), as in step 1 of module M00844.
Step 4: L-Citrulline => N-(L-Arginino)succinate. Reaction R01954 (K649_09055), as in step 2 of module M00844.
Step 5: N-(L-Arginino)succinate => L-Arginine. Reaction R01086 (K649_08850, K649_09045), as in step 3 of module M00844.
Step 6: L-Arginine => CO2 + Ammonia. Reaction R13308. No gene is listed for this step.

[Ornithine biosynthesis, glutamate => ornithine (module M00028, partly present)]
Step 1: L-Glutamate => N-Acetyl-L-glutamate. Acetyl-CoA + L-Glutamate <=> CoA + N-Acetyl-L-glutamate (R00259, EC 2.3.1.1). Catalysed by amino-acid N-acetyltransferase: K649_09040, K649_03755; glutamate N-acetyltransferase / amino-acid N-acetyltransferase: argJ (K649_02745).
Step 2: N-Acetyl-L-glutamate => N-Acetyl-L-glutamate 5-phosphate. ATP + N-Acetyl-L-glutamate <=> ADP + N-Acetyl-L-glutamate 5-phosphate (R02649, EC 2.7.2.8). Catalysed by acetylglutamate kinase: K649_08635.
Step 3: N-Acetyl-L-glutamate 5-phosphate => N-Acetyl-L-glutamate 5-semialdehyde. N-Acetyl-L-glutamate 5-semialdehyde + Orthophosphate + NADP+ <=> N-Acetyl-L-glutamate 5-phosphate + NADPH + H+ (R03443, EC 1.2.1.38). Catalysed by N-acetyl-gamma-glutamyl-phosphate reductase: K649_07795.
Step 4: N-Acetyl-L-glutamate 5-semialdehyde => N-Acetylornithine. Reaction R02283. No gene is listed for this step.
Step 5: N-Acetylornithine <=> L-Ornithine. N-Acetylornithine + L-Glutamate <=> L-Ornithine + N-Acetyl-L-glutamate (R02282, EC 2.3.1.35). Catalysed by glutamate N-acetyltransferase / amino-acid N-acetyltransferase: argJ.

[Ornithine biosynthesis, mediated by LysW, glutamate => ornithine (module M00763, partly present)]
Step 1: L-Glutamate => LysW-L-glutamate. Reaction R10929. No gene is listed for this step.
Step 2: LysW-L-glutamate => LysW-L-glutamyl 5-phosphate. LysW-L-glutamate + ATP <=> LysW-L-glutamyl 5-phosphate + ADP (R10930, EC 2.7.2.19). Catalysed by [amino group carrier protein]-L-2-aminoadipate/L-glutamate 6-kinase: K649_08930.
Step 3: LysW-L-glutamyl 5-phosphate => LysW-L-glutamate 5-semialdehyde. LysW-L-glutamyl 5-phosphate + NADPH + H+ <=> LysW-L-glutamate 5-semialdehyde + NADP+ + Orthophosphate (R10931, EC 1.2.1.106). Catalysed by [amino group carrier protein]-6-phospho-L-2-aminoadipate/5-phospho-L-glutamate reductase: argC (K649_08920).
Step 4: LysW-L-glutamate 5-semialdehyde => LysW-L-ornithine. Reaction R10932. No gene is listed for this step.
Step 5: LysW-L-ornithine => L-Ornithine. LysW-L-ornithine + H2O <=> L-Ornithine + alpha-Aminoadipate carrier protein LysW (R10933, EC 3.5.1.132). Catalysed by [amino group carrier protein]-lysine/ornithine hydrolase: K649_07095.

[Further reactions]
  L-Arginine => L-Ornithine + Urea. L-Arginine + H2O <=> L-Ornithine + Urea (R00551, EC 3.5.3.1). Catalysed by arginase: K649_03890.
  L-Glutamate <=> Ammonia. L-Glutamate + NAD+ + H2O <=> 2-Oxoglutarate + Ammonia + NADH + H+ (R00243, EC 1.4.1.3). Catalysed by glutamate dehydrogenase (NAD(P)+): K649_01570, K649_01575.
  L-Glutamate <=> Ammonia. L-Glutamate + NADP+ + H2O <=> 2-Oxoglutarate + Ammonia + NADPH + H+ (R00248, EC 1.4.1.3). Catalysed by glutamate dehydrogenase (NAD(P)+): K649_01570, K649_01575.
  L-Glutamine => Ammonia. L-Glutamine + H2O <=> L-Glutamate + Ammonia (R00256, EC 3.5.1.2, 6.3.5.5). Catalysed by carbamoyl-phosphate synthase large subunit: carB; carbamoyl-phosphate synthase small subunit: K649_09030; phosphoribosylformylglycinamidine synthase subunit PurQ / glutaminase: K649_11050.
  2-Oxoglutarate => L-Glutamate. L-Aspartate + 2-Oxoglutarate <=> Oxaloacetate + L-Glutamate (R00355, EC 2.6.1.1). Catalysed by aspartate aminotransferase: K649_10495.

[Other genes on the map]
  K649_08910: lysine biosynthesis protein LysW [K05826]
  K649_11380: hypothetical protein [K05826]

[Modules complete in this genome]
  Arginine biosynthesis, ornithine => arginine (M00844)
